EMBL GEMs Desulfosarcina cetonica JCM 12296: Alternate Carbon Metabolism
Organism: Desulfosarcina cetonica JCM 12296
46 reactions and 50 genes.
The model file names no subsystems; reactions are grouped by the subsystem or pathway that their identifiers have in BiGG, VMH, KEGG or MetaCyc, so a group may be only a fragment of its pathway.

- D-Ribulose 5-phosphate ⇌ D-Arabinose 5-phosphate in the cytosol. Arabinose-5-phosphate isomerase (EC 5.3.1.13), no gene assigned.
- Acetaldehyde + H2O + Ferredoxin (oxidized form 4:2) → Acetate + 3 H+ + Ferredoxin (reduced form 4:2) in the cytosol. Acetaldehyde:ferredoxin oxidoreductase, encoded by WP_054693110.1.
- Butanal + H2O + Ferredoxin (oxidized form 4:2) ⇌ Butyrate (n-C4:0) + 3 H+ + Ferredoxin (reduced form 4:2) in the cytosol. Butyraldehyde:ferredoxin oxidoreductase, encoded by WP_054693110.1.
- 4-Methyl-2-oxopentanoate + CoA + Ferredoxin (oxidized form 4:2) ⇌ CO2 + H+ + Isovaleryl-CoA + Ferredoxin (reduced form 4:2) in the cytosol. 4-methyl-2-oxopentaoate dehydrogenase (ferredoxin), no gene assigned.
- Succinyl-CoA + 3-Methylbutanoic acid ⇌ Succinate + Isovaleryl-CoA in the cytosol. 3-oxoacid CoA-transferase (Succinyl-CoA: 3-methylbutanoate), encoded by WP_054701175.1.
- Methanol + NAD+ ⇌ Formaldehyde + H+ + NADH in the cytosol. Alcohol dehydrogenase (methanol) (EC 1.1.1.244), encoded by WP_054698701.1.
- D-Glyceraldehyde + H+ + NADH ⇌ Glycerol + NAD+ in the cytosol. Alcohol dehydrogenase (glycerol) (EC 1.1.1.72), encoded by WP_054698701.1.
- NAD+ + Butanol ⇌ Butanal + H+ + NADH in the cytosol. Alcohol dehydrogenase (butanol) (EC 1.1.1, 1.1.1.-), encoded by WP_054698701.1.
- Dihydroxyacetone phosphate + H2O → Dihydroxyacetone + Phosphate in the cytosol. Alkaline phosphatase (EC 3.1.3.2), encoded by WP_054694985.1 or WP_054694988.1.
- L-Arabinose ⇌ L-Ribulose in the cytosol. L-arabinose isomerase (EC 5.3.1.4), no gene assigned.
- ATP + L-Ribulose → ADP + H+ + L-Ribulose 5-phosphate in the cytosol. L-ribulokinase (L-ribulose) (EC 2.7.1.16), no gene assigned.
- L-Ribulose 5-phosphate ⇌ D-Xylulose 5-phosphate in the cytosol. L-ribulose-phosphate 4-epimerase (EC 5.1.3.4), encoded by WP_083456015.1.
- H2O + Cyclic diguanosine monophosphate → H+ + 5-Phosphoguanylyl(3->5)guanosine in the cytosol. 3,5-cyclic-nucleotide phosphodiesterase, encoded by WP_054688667.1 or WP_054688742.1 or WP_054692203.1 or WP_054692517.1 or WP_054696051.1 or WP_054697143.1 or WP_054699947.1 or WP_054700882.1 or WP_054701085.1 or WP_054702672.1 or WP_083456726.1.
- D-tartrate → H2O + Oxaloacetate in the cytosol. D(-)-tartrate dehydratase (EC 4.2.1.81), encoded by WP_054699969.1.
- H2O + Sucrose 6-phosphate → D-Fructose + D-Glucose 6-phosphate in the cytosol. Beta-fructofuranosidase (EC 3.2.1.26), no gene assigned.
- ATP + D-Fructose → ADP + D-Fructose 6-phosphate + H+ in the cytosol. Hexokinase (D-fructose:ATP) (EC 2.7.1.4), encoded by WP_083455969.1.
- D-Mannose 6-phosphate ⇌ D-Fructose 6-phosphate in the cytosol. Mannose-6-phosphate isomerase (EC 5.3.1.8), encoded by WP_054691280.1 or WP_054691612.1 or WP_054695580.1.
- D-Glucose 1-phosphate ⇌ D-Glucose 6-phosphate in the cytosol. Phosphoglucomutase (EC 5.4.2.5), encoded by WP_054689589.1.
- L-Galactonate + NAD+ → H+ + NADH + D-Tagaturonate in the cytosol. L-galactonate oxidoreductase (EC 1.1.1.), encoded by WP_054699813.1.
- D-Galacturonate ⇌ D-Tagaturonate in the cytosol. Glucuronate isomerase (D-galacturonate) (EC 5.3.1.12), no gene assigned.
- ATP + D-Galactose ⇌ ADP + Alpha-D-Galactose 1-phosphate + H+ in the cytosol. Galactokinase (EC 2.7.1.6), encoded by WP_083455755.1.
- Alpha-D-Galactose 1-phosphate + UDPglucose ⇌ D-Glucose 1-phosphate + UDPgalactose in the cytosol. UDPglucose--hexose-1-phosphate uridylyltransferase (EC 2.7.7.12), no gene assigned.
- UDPglucose ⇌ UDPgalactose in the cytosol. UDPglucose 4-epimerase (EC 5.1.3.2), no gene assigned.
- Hydroxypyruvate ⇌ 2-Hydroxy-3-oxopropanoate in the cytosol. Hydroxypyruvate isomerase (EC 5.3.1.22), no gene assigned.
- H+ + Hydroxypyruvate + NADH → (R)-Glycerate + NAD+ in the cytosol. Hydroxypyruvate reductase (NADH) (EC 1.1.1.81), encoded by WP_054694817.1.
- 5-Dehydro-D-gluconate + H+ + NADH ⇌ L-Idonate + NAD+ in the cytosol. L-idonate 5-dehydrogenase (EC 1.1.1.366), encoded by WP_054691704.1.
- 5-Dehydro-D-gluconate + H+ + NADPH → L-Idonate + NADP+ in the cytosol. L-indonate 5-dehydrogenase (NADP) (EC 1.1.1.264), encoded by WP_054691704.1.
- H+ + L-Lactaldehyde + NADH ⇌ (S)-Propane-1,2-diol + NAD+ in the cytosol. Lacaldehyde reductase (S-propane-1,2-diol forming) (EC 1.1.1.77), encoded by WP_054698712.1.
- Succinyl-CoA → (S)-Methylmalonyl-CoA in the cytosol. Methylmalonyl-CoA mutase, encoded by WP_054700456.1.
- (R)-Methylmalonyl-CoA ⇌ (S)-Methylmalonyl-CoA in the cytosol. Methylmalonyl-CoA epimerase (EC 5.1.99.1), encoded by WP_054689186.1.
- Succinyl-CoA → (R)-Methylmalonyl-CoA in the cytosol. Methylmalonyl-CoA mutase (EC 5.4.99.2), encoded by WP_054700456.1 or (WP_054693859.1 and WP_054693862.1).
- 2-Oxobutanoate + CoA → Formate + Propanoyl-CoA in the cytosol. 2-Oxobutanoate formate lyase (EC 2.3.1.54), encoded by WP_054700449.1 and WP_083456410.1.
- Formyl-CoA + Oxalate ⇌ Formate + Oxalyl-CoA in the cytosol. Formyl-CoA Transferase (EC 2.8.3.16), no gene assigned.
- H+ + Oxalyl-CoA → CO2 + Formyl-CoA in the cytosol. Oxalyl-CoA decarboxylase (EC 4.1.1.8), encoded by WP_083456674.1.
- ATP + CoA + Phenylacetic acid → AMP + Phenylacetyl-CoA + Diphosphate in the cytosol. Phenylacetate-CoA ligase (EC 6.2.1.30), encoded by WP_054688804.1 or WP_054689901.1 or WP_054691491.1 or WP_054692296.1 or WP_054697595.1.
- H+ + NADPH + O2 + Phenylacetyl-CoA → H2O + NADP+ + Ring 1,2-epoxyphenylacetyl-CoA in the cytosol. Ring 1,2-phenylacetyl-CoA epoxidase (NADPH), no gene assigned.
- Ring 1,2-epoxyphenylacetyl-CoA ⇌ 2-oxepin-2(3H)-ylideneacetyl-CoA in the cytosol. Ring 1,2-epoxyphenylacetyl-CoA isomerase (oxepin-CoA forming), no gene assigned.
- 2-oxepin-2(3H)-ylideneacetyl-CoA + 2 H2O + NADP+ → 3-oxo-5,6-dehydrosuberyl-CoA + 2 H+ + NADPH in the cytosol. Oxepin-CoA hydrolase/ 3-oxo-5,6-dehydrosuberyl-CoA semialdehyde dehydrogenase (NADP+), encoded by WP_083456499.1.
- 3-oxo-5,6-dehydrosuberyl-CoA + CoA → 2,3-dehydroadipyl-CoA + Acetyl-CoA in the cytosol. 3-oxo-5,6-dehydrosuberyl-CoA thiolase (EC 2.3.1.223), no gene assigned.
- 2,3-dehydroadipyl-CoA + H2O ⇌ (3S)-3-Hydroxyadipyl-CoA in the cytosol. 2,3-dehydroadipyl-CoA hydratase (EC 4.2.1.17), encoded by WP_054689241.1 or WP_054691215.1 or WP_083456549.1.
- (3S)-3-Hydroxyadipyl-CoA + NAD+ ⇌ H+ + NADH + 3-Oxoadipyl-CoA in the cytosol. 3-hydroxyadipyl-CoA dehydrogenase (NAD+) (EC 1.1.1.35), encoded by WP_083456549.1.
- 2-Phosphoglycolate + H2O → Glycolate + Phosphate in the cytosol. Phosphoglycolate phosphatase (EC 3.1.3.18), encoded by WP_083456168.1.
- Glycolate + Menaquinone 8 → Glyoxylate + Menaquinol 8 in the cytosol. Glycolate oxidase, encoded by WP_054689119.1 and WP_054697869.1.
- D-Mannose 1-phosphate ⇌ D-Mannose 6-phosphate in the cytosol. Phosphomannomutase (EC 5.4.2.8), encoded by WP_054695587.1 or WP_083456065.1.
- H2O + Propanal + Ferredoxin (oxidized form 4:2) → 3 H+ + Propionate (n-C3:0) + Ferredoxin (reduced form 4:2) in the cytosol. Propanal:ferredoxin oxidoreductase, encoded by WP_054693110.1.
- ATP + CoA + Propionate (n-C3:0) → ADP + Phosphate + Propanoyl-CoA in the cytosol. Acetate-CoA ligase (ADP-forming) (EC 6.2.1.13), encoded by WP_054691864.1.

Genes: WP_054693110.1, WP_054691864.1, WP_054698701.1, WP_054694985.1, WP_054694988.1, WP_054688667.1, WP_054688742.1, WP_054692203.1, WP_054692517.1, WP_054696051.1, WP_054697143.1, WP_054699947.1, WP_054700882.1, WP_054701085.1, WP_054702672.1, WP_083456726.1, WP_054689241.1, WP_054691215.1, WP_083456549.1, WP_054699969.1, WP_054699813.1, WP_083455755.1, WP_054689119.1, WP_054697869.1, WP_083455969.1, WP_054694817.1, WP_054691704.1, WP_054698712.1, WP_054691280.1, WP_054691612.1, WP_054695580.1, WP_054689186.1, WP_054700456.1, WP_054693859.1, WP_054693862.1, WP_054700449.1, WP_083456410.1, WP_054701175.1, WP_083456674.1, WP_083456499.1, WP_054688804.1, WP_054689901.1, WP_054691491.1, WP_054692296.1, WP_054697595.1, WP_083456168.1, WP_054689589.1, WP_054695587.1, WP_083456065.1, WP_083456015.1